Organism: Halopseudomonas salegens. Proteins placed by automatic annotation (unreviewed entries).

Sub-pathway: L-seryl-tRNA(Sec) from L-serine and tRNA(Sec)
Step 1 of 1: serine--tRNA ligase (EC 6.1.1.11). Genes: serS (SAMN05216210_1595, A0A1H2FIV3)
  tRNA(Ser) + L-serine + ATP = L-seryl-tRNA(Ser) + AMP + diphosphate + H(+) [RHEA:12292]
  tRNA(Sec) + L-serine + ATP = L-seryl-tRNA(Sec) + AMP + diphosphate + H(+) [RHEA:42580]

Sub-pathway: selenocysteinyl-tRNA(Sec) from L-seryl-tRNA(Sec) (bacterial route)
Step 1 of 1: L-seryl-tRNA(Sec) selenium transferase (EC 2.9.1.1). Genes: selA (SAMN05216210_1371, A0A1H2F9K1)
  L-seryl-tRNA(Sec) + selenophosphate + H(+) = L-selenocysteinyl-tRNA(Sec) + phosphate [RHEA:22728]

Pathway: selenocysteinyl-tRNA(Sec) biosynthesis (aminoacyl-trna biosynthesis) in Halopseudomonas salegens.
